A KEGG organism pathway
Organism: Roseovarius indicus (Prokaryotes > Bacteria > Alphaproteobacteria > Roseovarius)
Projected from a reference pathway through KEGG orthologs, so not all of it need apply to this organism.

Reaction sequence 1
(1) L-Aspartate => 4-Phospho-L-aspartate. ATP + L-Aspartate <=> ADP + 4-Phospho-L-aspartate (R00480, EC 2.7.2.4). Catalysed by aspartate kinase: ask_2 (RIdsm_03514), ask_1 (RIdsm_02172).
(2) 4-Phospho-L-aspartate => L-Aspartate 4-semialdehyde. L-Aspartate 4-semialdehyde + Orthophosphate + NADP+ <=> 4-Phospho-L-aspartate + NADPH + H+ (R02291, EC 1.2.1.11). Catalysed by aspartate-semialdehyde dehydrogenase: asd2 (RIdsm_04649).
(3) L-Aspartate 4-semialdehyde => (2S,4S)-4-Hydroxy-2,3,4,5-tetrahydrodipicolinate. L-Aspartate 4-semialdehyde + Pyruvate <=> (2S,4S)-4-Hydroxy-2,3,4,5-tetrahydrodipicolinate + H2O (R10147, EC 4.3.3.7). Catalysed by 4-hydroxy-tetrahydrodipicolinate synthase: dapA_4 (RIdsm_01815), dapA_5 (RIdsm_04638), dapA_1 (RIdsm_00021), dapA_3 (RIdsm_01451), nanA (RIdsm_01036), dapA_2 (RIdsm_00417).
(4) (2S,4S)-4-Hydroxy-2,3,4,5-tetrahydrodipicolinate => 2,3,4,5-Tetrahydrodipicolinate. 2,3,4,5-Tetrahydrodipicolinate + NAD+ + H2O <=> (2S,4S)-4-Hydroxy-2,3,4,5-tetrahydrodipicolinate + NADH + H+ (R04198, EC 1.17.1.8). Catalysed by 4-hydroxy-tetrahydrodipicolinate reductase: dapB (RIdsm_04989). Alternatively: 2,3,4,5-Tetrahydrodipicolinate + NADP+ + H2O <=> (2S,4S)-4-Hydroxy-2,3,4,5-tetrahydrodipicolinate + NADPH + H+ (R04199, EC 1.17.1.8). Catalysed by 4-hydroxy-tetrahydrodipicolinate reductase: dapB.
(5) 2,3,4,5-Tetrahydrodipicolinate => N-Succinyl-2-L-amino-6-oxoheptanedioate. Succinyl-CoA + 2,3,4,5-Tetrahydrodipicolinate + H2O <=> CoA + N-Succinyl-2-L-amino-6-oxoheptanedioate (R04365, EC 2.3.1.117). Catalysed by 2,3,4,5-tetrahydropyridine-2,6-dicarboxylate N-succinyltransferase: dapD (RIdsm_04662).
(6) N-Succinyl-2-L-amino-6-oxoheptanedioate <=> N-Succinyl-LL-2,6-diaminoheptanedioate. N-Succinyl-LL-2,6-diaminoheptanedioate + 2-Oxoglutarate <=> N-Succinyl-2-L-amino-6-oxoheptanedioate + L-Glutamate (R04475, EC 2.6.1.17). Catalysed by acetylornithine/N-succinyldiaminopimelate aminotransferase: astC (RIdsm_04174).
(7) N-Succinyl-LL-2,6-diaminoheptanedioate => LL-2,6-Diaminoheptanedioate. N-Succinyl-LL-2,6-diaminoheptanedioate + H2O <=> Succinate + LL-2,6-Diaminoheptanedioate (R02734, EC 3.5.1.18). Catalysed by succinyl-diaminopimelate desuccinylase: dapE_1 (RIdsm_00570), dapE_3 (RIdsm_04654).
(8) LL-2,6-Diaminoheptanedioate <=> meso-2,6-Diaminoheptanedioate (R02735, EC 5.1.1.7). Catalysed by diaminopimelate epimerase: dapF (RIdsm_00077).
(9) meso-2,6-Diaminoheptanedioate => L-Lysine. meso-2,6-Diaminoheptanedioate <=> L-Lysine + CO2 (R00451, EC 4.1.1.20). Catalysed by diaminopimelate decarboxylase: lysA_2 (RIdsm_04561), lysA_1 (RIdsm_01347).

Further reactions
N6-(L-1,3-Dicarboxypropyl)-L-lysine <=> L-Lysine. N6-(L-1,3-Dicarboxypropyl)-L-lysine + NAD+ + H2O <=> L-Lysine + 2-Oxoglutarate + NADH + H+ (R00715, EC 1.5.1.7). Catalysed by saccharopine dehydrogenase (NAD+, L-lysine forming): RIdsm_04909.
meso-2,6-Diaminoheptanedioate => UDP-N-acetylmuramoyl-L-alanyl-gamma-D-glutamyl-meso-2,6-diaminopimelate. ATP + UDP-N-acetylmuramoyl-L-alanyl-D-glutamate + meso-2,6-Diaminoheptanedioate <=> ADP + Orthophosphate + UDP-N-acetylmuramoyl-L-alanyl-gamma-D-glutamyl-meso-2,6-diaminopimelate (R02788, EC 6.3.2.13). Catalysed by UDP-N-acetylmuramoyl-L-alanyl-D-glutamate--2,6-diaminopimelate ligase: murE (RIdsm_03271).
UDP-N-acetylmuramoyl-L-alanyl-gamma-D-glutamyl-meso-2,6-diaminopimelate => UDP-N-acetylmuramoyl-L-alanyl-D-glutamyl-6-carboxy-L-lysyl-D-alanyl-D-alanine. ATP + UDP-N-acetylmuramoyl-L-alanyl-gamma-D-glutamyl-meso-2,6-diaminopimelate + D-Alanyl-D-alanine <=> ADP + Orthophosphate + UDP-N-acetylmuramoyl-L-alanyl-D-glutamyl-6-carboxy-L-lysyl-D-alanyl-D-alanine (R04617, EC 6.3.2.10). Catalysed by UDP-N-acetylmuramoyl-tripeptide--D-alanyl-D-alanine ligase: murF (RIdsm_03270).
L-Homoserine <=> L-Aspartate 4-semialdehyde. L-Homoserine + NAD+ <=> L-Aspartate 4-semialdehyde + NADH + H+ (R01773, EC 1.1.1.3). Catalysed by homoserine dehydrogenase: hom (RIdsm_02038).
L-Homoserine <=> L-Aspartate 4-semialdehyde. L-Homoserine + NADP+ <=> L-Aspartate 4-semialdehyde + NADPH + H+ (R01775, EC 1.1.1.3). Catalysed by homoserine dehydrogenase: hom.

Name of this pathway: Lysine biosynthesis - Roseovarius indicus
KEGG pathway rid00300
Class: Metabolism > Amino acid metabolism

Modules complete in this genome
Lysine biosynthesis, succinyl-DAP pathway, aspartate => lysine (M00016)
